One subsystem of Path2Models BMID000000141409, a genome-scale metabolic model of Moniliophthora perniciosa (strain FA553 / isolate CP02): 4 reactions and 2 genes.
The model assigns no subsystems; reactions are grouped by the KEGG pathway of their KEGG reaction, so a group may be only a fragment of its pathway. Arrows are two-way because the pipeline did not curate directions.

1. ATP:thiamine-diphosphate phosphotransferase, EC 2.7.4.15, 2.7.6.2
   Thiamin triphosphate + ADP ⇌ ATP + Thiamine diphosphate  (intracellular)
   Genes: MPER_15598
   KEGG R00616

2. ATP:thiamine diphosphotransferase, EC 2.7.6.2
   H(+) + AMP + Thiamine diphosphate ⇌ ATP + Thiamine  (intracellular)
   Genes: MPER_15598
   KEGG R00619

3. Thiamin-triphosphate phosphohydrolase, EC 3.6.1.28
   Thiamin triphosphate + H2O ⇌ H(+) + Thiamine diphosphate + phosphate  (intracellular)
   Genes: MPER_15598
   KEGG R00618

4. L-cysteine:[ThiI] sulfurtransferase, EC 2.8.1.7
   L-cysteine zwitterion + [Enzyme]-cysteine ⇌ L-alanine zwitterion + [Enzyme]-S-sulfanylcysteine  (intracellular)
   Genes: MPER_14805
   KEGG R07460

Genes: MPER_15598, MPER_14805

Subsystem: Thiamine metabolism